UDP-N-acetyl-alpha-D-glucosamine biosynthesis in Alkaliphilus serpentinus

Class: Nucleotide-sugar biosynthesis. Proteins placed by automatic annotation (unreviewed entries).

Sub-pathway: UDP-N-acetyl-alpha-D-glucosamine from N-acetyl-alpha-D-glucosamine 1-phosphate
Step 1 of 1: UDP-N-acetylglucosamine diphosphorylase (EC 2.7.7.23); glucosamine-1-phosphate N-acetyltransferase (EC 2.3.1.157). Genes: glmU (F8153_03755, A0A833HQG1)
  N-acetyl-alpha-D-glucosamine 1-phosphate + UTP + H(+) = UDP-N-acetyl-alpha-D-glucosamine + diphosphate [RHEA:13509]
  alpha-D-glucosamine 1-phosphate + acetyl-CoA = N-acetyl-alpha-D-glucosamine 1-phosphate + CoA + H(+) [RHEA:13725]
